Path2Models BMID000000142644: Pantothenate and CoA biosynthesis
Organism: Cycloclasticus sp. (strain P1)
19 reactions and 16 genes.
The model assigns no subsystems; reactions are grouped by the KEGG pathway of their KEGG reaction, so a group may be only a fragment of its pathway. Arrows are two-way because the pipeline did not curate directions.

1. pyruvate:pyruvate acetaldehydetransferase (decarboxylating) (MNXR392_i), EC 2.2.1.6, 4.1.3.18
   H(+) + 2 pyruvate ⇌ CO(2) + 2-acetyllactate  (intracellular)
   Genes: Q91_0207 or Q91_0208 or Q91_1422

2. 2,3-Dihydroxy-3-methylbutanoate:NADP+ oxidoreductase (isomerizing) (MNXR3145_i), EC 1.1.1.86
   H(+) + 2-acetyllactate + NADPH ⇌ NADP(+) + 2,3-dihydroxy-3-methylbutanoate  (intracellular)
   Genes: Q91_0209

3. 2,3-Dihydroxy-3-methylbutanoate hydro-lyase (MNXR1535_i), EC 4.2.1.9
   2,3-dihydroxy-3-methylbutanoate ⇌ H2O + 3-methyl-2-oxobutanoate  (intracellular)
   Genes: Q91_0280

4. L-Valine:2-oxoglutarate aminotransferase (MNXR32586_i), EC 2.6.1.42, 2.6.1.6
   3-methyl-2-oxobutanoate + L-glutamate ⇌ L-valine zwitterion + 2-oxoglutarate  (intracellular)
   Genes: Q91_1778

5. 5,10-Methylenetetrahydrofolate:3-methyl-2-oxobutanoate hydroxymethyltransferase (MNXR3626_i), EC 2.1.2.11
   (6R)-5,10-methylenetetrahydrofolate + H2O + 3-methyl-2-oxobutanoate ⇌ (6S)-5,6,7,8-tetrahydrofolate + 2-dehydropantoate  (intracellular)
   Genes: Q91_0427

6. (R)-Pantoate:NADP+ 2-oxidoreductase (MNXR1788_i), EC 1.1.1.169
   H(+) + NADPH + 2-dehydropantoate ⇌ NADP(+) + (R)-pantoate  (intracellular)
   Genes: Q91_0516 or Q91_0672

7. (R)-Pantoate:beta-alanine ligase (AMP-forming) (MNXR4088_i), EC 6.3.2.1
   H(+) + diphosphate(3-) + AMP + (R)-pantothenate ⇌ beta-alanine zwitterion + ATP + (R)-pantoate  (intracellular)
   Genes: Q91_0426

8. L-aspartate 1-carboxy-lyase (beta-alanine-forming) (MNXR855_i), EC 4.1.1.11, 4.1.1.15
   H(+) + L-aspartate(1-) ⇌ CO(2) + beta-alanine zwitterion  (intracellular)
   Genes: Q91_0424

9. Pantothenate amidohydrolase (MNXR6078_i), EC 3.5.1.22
   H2O + (R)-pantothenate ⇌ beta-alanine zwitterion + (R)-pantoate  (intracellular)
   Genes: Q91_0426

10. N-[(R)-4'-Phosphopantothenoyl]-L-cysteine carboxy-lyase (MNXR4382_i), EC 4.1.1.36
   H(+) + N-[(R)-4-phosphonatopantothenoyl]-L-cysteinate ⇌ CO(2) + D-pantetheine 4'-phosphate  (intracellular)
   Genes: Q91_1913

11. ATP:pantothenate 4'-phosphotransferase (MNXR5843_i), EC 2.7.1.33, 2.7.1.34
   H(+) + D-pantetheine 4'-phosphate + ADP ⇌ pantetheine + ATP  (intracellular)
   Genes: Q91_0319

12. ATP:pantetheine-4'-phosphate adenylyltransferase (MNXR4514_i), EC 2.7.7.3
   H(+) + ATP + D-pantetheine 4'-phosphate ⇌ diphosphate(3-) + 3'-dephospho-CoA(2-)  (intracellular)
   Genes: Q91_1804

13. ATP:dephospho-CoA 3'-phosphotransferase (MNXR1772_i), EC 2.7.1.24
   H(+) + CoA + ADP ⇌ ATP + 3'-dephospho-CoA(2-)  (intracellular)
   Genes: Q91_0380

14. Dephospho-CoA nucleotidohydrolase (MNXR1773_i), EC 3.6.1.9
   H2O + 3'-dephospho-CoA(2-) ⇌ 2 H(+) + AMP + D-pantetheine 4'-phosphate  (intracellular)
   Genes: Q91_1804

15. (R)-4'-Phosphopantothenate:L-cysteine ligase (MNXR4401_i), EC 6.3.2.5
   H(+) + diphosphate(3-) + AMP + N-[(R)-4-phosphonatopantothenoyl]-L-cysteinate ⇌ ATP + (R)-4'-phosphopantothenate + L-cysteine zwitterion  (intracellular)
   Genes: Q91_1913

16. (R)-4'-Phosphopantothenate:L-cysteine ligase (MNXR4400_i), EC 6.3.2.5
   (R)-4'-phosphopantothenate + L-cysteine zwitterion + CTP(3-) ⇌ H(+) + diphosphate(3-) + CMP + N-[(R)-4-phosphonatopantothenoyl]-L-cysteinate  (intracellular)
   Genes: Q91_1913

17. ATP:pantothenate 4'-phosphotransferase (MNXR15661_i), EC 2.7.1.33
   H(+) + N-[(R)-4-phosphonatopantothenoyl]-L-cysteinate + ADP ⇌ ATP + N-[(R)-pantothenoyl]-L-cysteinate  (intracellular)
   Genes: Q91_0319

18. ATP:pantothenate 4'-phosphotransferase (MNXR4362_i), EC 2.7.1.33
   H(+) + (R)-4'-phosphopantothenate + ADP ⇌ ATP + (R)-pantothenate  (intracellular)
   Genes: Q91_0319

19. CoA:apo-[acyl-carrier-protein] pantetheinephosphotransferase (MNXR35618_i), EC 2.7.8.-, 2.7.8.7
   CoA + apo-[acyl-carrier protein] ⇌ adenosine 3',5'-bisphosphate + holo-[acyl-carrier protein]  (intracellular)
   Genes: Q91_1356